Flp/Tad pili in Methanolobus zinderi DSM 21339

Genome GCF_013388255.1 (Euryarchaeota); 3 of 12 orthologous groups present.

- CpaA, Flp/Tad pilus assembly peptidase CpaA/TadV (COG4960): HWN40_RS01810 (WP_176964153.1, 253 aa)
- TadB, Flp/Tad pilus assembly platform protein TadB (COG4965): HWN40_RS04455 (WP_176964614.1, 330 aa)
- TadD, Flp/Tad pilus assembly pilotin TadD, contains TPR repeats (COG5010): HWN40_RS11520 (WP_176965870.1, 1066 aa)
Not found in this genome: CpaB (COG3745), CpaC (COG4964), CpaE (COG4963), CpaF (COG4962), Flp (COG3847), RcpB (COG6008), TadC (COG2064), TadE (COG4961), TadF (COG6007)
